One subsystem of MMR (Mouse-GEM), a genome-scale metabolic model of Mus musculus: 25 reactions and 18 genes.

- 1827 ATP + 13 glycyl-tRNA(gly) + 2436 H2O + 63 L-alanyl-tRNA(ala) + 27 L-arginyl-tRNA(arg) + 17 L-asparaginyl-tRNA(asn) + 36 L-aspartyl-tRNA(asp) + 35 L-cysteinyl-tRNA(cys) + 20 L-glutaminyl-tRNA(gln) + 62 L-glutamyl-tRNA(glu) + 16 L-histidyl-tRNA(his) + 9 L-isoleucyl-tRNA(ile) + 64 L-leucyl-tRNA(leu) + 60 L-lysyl-tRNA(lys) + 7 L-methionyl-tRNA(met) + 35 L-phenylalanyl-tRNA(phe) + 24 L-prolyl-tRNA(pro) + 28 L-seryl-tRNA(ser) + 29 L-threonyl-tRNA(thr) + 2 L-tryptophanyl-tRNA(trp) + 19 L-tyrosyl-tRNA(tyr) + 43 L-valyl-tRNA(val) => 1827 ADP + albumin + 1827 Pi + 63 tRNA(ala) + 27 tRNA(arg) + 17 tRNA(asn) + 36 tRNA(asp) + 35 tRNA(cys) + 20 tRNA(gln) + 62 tRNA(glu) + 13 tRNA(gly) + 16 tRNA(his) + 9 tRNA(ile) + 64 tRNA(leu) + 60 tRNA(lys) + 7 tRNA(met) + 35 tRNA(phe) + 24 tRNA(pro) + 28 tRNA(ser) + 29 tRNA(thr) + 2 tRNA(trp) + 19 tRNA(tyr) + 43 tRNA(val) in the cytosol. HMR_5151, no gene assigned.
- 1269 ATP + 16 glycyl-tRNA(gly) + 1692 H2O + 34 L-alanyl-tRNA(ala) + 16 L-arginyl-tRNA(arg) + 19 L-asparaginyl-tRNA(asn) + 25 L-aspartyl-tRNA(asp) + 3 L-cysteinyl-tRNA(cys) + 17 L-glutaminyl-tRNA(gln) + 29 L-glutamyl-tRNA(glu) + 9 L-histidyl-tRNA(his) + 20 L-isoleucyl-tRNA(ile) + 59 L-leucyl-tRNA(leu) + 26 L-lysyl-tRNA(lys) + 14 L-methionyl-tRNA(met) + 25 L-phenylalanyl-tRNA(phe) + 16 L-prolyl-tRNA(pro) + 30 L-seryl-tRNA(ser) + 29 L-threonyl-tRNA(thr) + 3 L-tryptophanyl-tRNA(trp) + 9 L-tyrosyl-tRNA(tyr) + 24 L-valyl-tRNA(val) => 1269 ADP + antichymotrypsin + 1269 Pi + 34 tRNA(ala) + 16 tRNA(arg) + 19 tRNA(asn) + 25 tRNA(asp) + 3 tRNA(cys) + 17 tRNA(gln) + 29 tRNA(glu) + 16 tRNA(gly) + 9 tRNA(his) + 20 tRNA(ile) + 59 tRNA(leu) + 26 tRNA(lys) + 14 tRNA(met) + 25 tRNA(phe) + 16 tRNA(pro) + 30 tRNA(ser) + 29 tRNA(thr) + 3 tRNA(trp) + 9 tRNA(tyr) + 24 tRNA(val) in the cytosol. HMR_5152, no gene assigned.
- 1254 ATP + 24 glycyl-tRNA(gly) + 1672 H2O + 26 L-alanyl-tRNA(ala) + 7 L-arginyl-tRNA(arg) + 19 L-asparaginyl-tRNA(asn) + 24 L-aspartyl-tRNA(asp) + 3 L-cysteinyl-tRNA(cys) + 18 L-glutaminyl-tRNA(gln) + 32 L-glutamyl-tRNA(glu) + 13 L-histidyl-tRNA(his) + 20 L-isoleucyl-tRNA(ile) + 51 L-leucyl-tRNA(leu) + 34 L-lysyl-tRNA(lys) + 10 L-methionyl-tRNA(met) + 27 L-phenylalanyl-tRNA(phe) + 19 L-prolyl-tRNA(pro) + 25 L-seryl-tRNA(ser) + 30 L-threonyl-tRNA(thr) + 3 L-tryptophanyl-tRNA(trp) + 6 L-tyrosyl-tRNA(tyr) + 27 L-valyl-tRNA(val) => 1254 ADP + antitrypsin + 1254 Pi + 26 tRNA(ala) + 7 tRNA(arg) + 19 tRNA(asn) + 24 tRNA(asp) + 3 tRNA(cys) + 18 tRNA(gln) + 32 tRNA(glu) + 24 tRNA(gly) + 13 tRNA(his) + 20 tRNA(ile) + 51 tRNA(leu) + 34 tRNA(lys) + 10 tRNA(met) + 27 tRNA(phe) + 19 tRNA(pro) + 25 tRNA(ser) + 30 tRNA(thr) + 3 tRNA(trp) + 6 tRNA(tyr) + 27 tRNA(val) in the cytosol. HMR_5153, no gene assigned.
- 13683 ATP + 207 glycyl-tRNA(gly) + 18244 H2O + 275 L-alanyl-tRNA(ala) + 150 L-arginyl-tRNA(arg) + 247 L-asparaginyl-tRNA(asn) + 233 L-aspartyl-tRNA(asp) + 25 L-cysteinyl-tRNA(cys) + 230 L-glutaminyl-tRNA(gln) + 298 L-glutamyl-tRNA(glu) + 115 L-histidyl-tRNA(his) + 285 L-isoleucyl-tRNA(ile) + 533 L-leucyl-tRNA(leu) + 357 L-lysyl-tRNA(lys) + 79 L-methionyl-tRNA(met) + 224 L-phenylalanyl-tRNA(phe) + 171 L-prolyl-tRNA(pro) + 392 L-seryl-tRNA(ser) + 300 L-threonyl-tRNA(thr) + 37 L-tryptophanyl-tRNA(trp) + 151 L-tyrosyl-tRNA(tyr) + 252 L-valyl-tRNA(val) => 13683 ADP + apoB100 + 13683 Pi + 275 tRNA(ala) + 150 tRNA(arg) + 247 tRNA(asn) + 233 tRNA(asp) + 25 tRNA(cys) + 230 tRNA(gln) + 298 tRNA(glu) + 207 tRNA(gly) + 115 tRNA(his) + 285 tRNA(ile) + 533 tRNA(leu) + 357 tRNA(lys) + 79 tRNA(met) + 224 tRNA(phe) + 171 tRNA(pro) + 392 tRNA(ser) + 300 tRNA(thr) + 37 tRNA(trp) + 151 tRNA(tyr) + 252 tRNA(val) in the cytosol. HMR_5154, no gene assigned.
- 13689 ATP + 207 glycyl-tRNA(gly) + 18252 H2O + 276 L-alanyl-tRNA(ala) + 150 L-arginyl-tRNA(arg) + 245 L-asparaginyl-tRNA(asn) + 234 L-aspartyl-tRNA(asp) + 24 L-cysteinyl-tRNA(cys) + 231 L-glutaminyl-tRNA(gln) + 297 L-glutamyl-tRNA(glu) + 114 L-histidyl-tRNA(his) + 287 L-isoleucyl-tRNA(ile) + 536 L-leucyl-tRNA(leu) + 356 L-lysyl-tRNA(lys) + 79 L-methionyl-tRNA(met) + 224 L-phenylalanyl-tRNA(phe) + 171 L-prolyl-tRNA(pro) + 393 L-seryl-tRNA(ser) + 299 L-threonyl-tRNA(thr) + 37 L-tryptophanyl-tRNA(trp) + 153 L-tyrosyl-tRNA(tyr) + 250 L-valyl-tRNA(val) => 13689 ADP + apoB48 + 13689 Pi + 276 tRNA(ala) + 150 tRNA(arg) + 245 tRNA(asn) + 234 tRNA(asp) + 24 tRNA(cys) + 231 tRNA(gln) + 297 tRNA(glu) + 207 tRNA(gly) + 114 tRNA(his) + 287 tRNA(ile) + 536 tRNA(leu) + 356 tRNA(lys) + 79 tRNA(met) + 224 tRNA(phe) + 171 tRNA(pro) + 393 tRNA(ser) + 299 tRNA(thr) + 37 tRNA(trp) + 153 tRNA(tyr) + 250 tRNA(val) in the cytosol. HMR_9877, encoded by Ctsa or Ctsb or Ctsc or Ctsd or Ctse or Ctsf or Ctsg or Ctsh or Ctsk or Ctsl or Ctso or Ctss or Ctsw or Ctsz or Lgmn or Napsa or Tpp1.
- 372 ATP + 6 glycyl-tRNA(gly) + 496 H2O + 11 L-alanyl-tRNA(ala) + 9 L-arginyl-tRNA(arg) + L-asparaginyl-tRNA(asn) + 8 L-aspartyl-tRNA(asp) + 2 L-cysteinyl-tRNA(cys) + 7 L-glutaminyl-tRNA(gln) + 5 L-glutamyl-tRNA(glu) + L-histidyl-tRNA(his) + 4 L-isoleucyl-tRNA(ile) + 20 L-leucyl-tRNA(leu) + 4 L-lysyl-tRNA(lys) + 5 L-methionyl-tRNA(met) + 3 L-phenylalanyl-tRNA(phe) + 9 L-prolyl-tRNA(pro) + 8 L-seryl-tRNA(ser) + 6 L-threonyl-tRNA(thr) + 4 L-tyrosyl-tRNA(tyr) + 11 L-valyl-tRNA(val) => 372 ADP + apo-[ACP] + 372 Pi + 11 tRNA(ala) + 9 tRNA(arg) + tRNA(asn) + 8 tRNA(asp) + 2 tRNA(cys) + 7 tRNA(gln) + 5 tRNA(glu) + 6 tRNA(gly) + tRNA(his) + 4 tRNA(ile) + 20 tRNA(leu) + 4 tRNA(lys) + 5 tRNA(met) + 3 tRNA(phe) + 9 tRNA(pro) + 8 tRNA(ser) + 6 tRNA(thr) + 4 tRNA(tyr) + 11 tRNA(val) in the cytosol. HMR_5155, no gene assigned.
- 261 ATP + 3 glycyl-tRNA(gly) + 348 H2O + 3 L-alanyl-tRNA(ala) + L-arginyl-tRNA(arg) + L-asparaginyl-tRNA(asn) + 13 L-aspartyl-tRNA(asp) + L-cysteinyl-tRNA(cys) + 3 L-glutaminyl-tRNA(gln) + 9 L-glutamyl-tRNA(glu) + L-histidyl-tRNA(his) + 8 L-isoleucyl-tRNA(ile) + 10 L-leucyl-tRNA(leu) + 7 L-lysyl-tRNA(lys) + 5 L-methionyl-tRNA(met) + 3 L-phenylalanyl-tRNA(phe) + 5 L-prolyl-tRNA(pro) + 3 L-seryl-tRNA(ser) + L-threonyl-tRNA(thr) + 4 L-tyrosyl-tRNA(tyr) + 6 L-valyl-tRNA(val) => 261 ADP + mitoApo-[ACP] + 261 Pi + 3 tRNA(ala) + tRNA(arg) + tRNA(asn) + 13 tRNA(asp) + tRNA(cys) + 3 tRNA(gln) + 9 tRNA(glu) + 3 tRNA(gly) + tRNA(his) + 8 tRNA(ile) + 10 tRNA(leu) + 7 tRNA(lys) + 5 tRNA(met) + 3 tRNA(phe) + 5 tRNA(pro) + 3 tRNA(ser) + tRNA(thr) + 4 tRNA(tyr) + 6 tRNA(val) in the cytosol. HMR_5156, no gene assigned.
- 249 ATP + 3 glycyl-tRNA(gly) + 332 H2O + 5 L-alanyl-tRNA(ala) + 4 L-arginyl-tRNA(arg) + L-asparaginyl-tRNA(asn) + 4 L-aspartyl-tRNA(asp) + 3 L-glutaminyl-tRNA(gln) + 8 L-glutamyl-tRNA(glu) + 4 L-isoleucyl-tRNA(ile) + 12 L-leucyl-tRNA(leu) + 9 L-lysyl-tRNA(lys) + 2 L-methionyl-tRNA(met) + 4 L-phenylalanyl-tRNA(phe) + 4 L-prolyl-tRNA(pro) + 9 L-seryl-tRNA(ser) + 3 L-threonyl-tRNA(thr) + L-tryptophanyl-tRNA(trp) + 7 L-valyl-tRNA(val) => 249 ADP + apoC1 + 249 Pi + 5 tRNA(ala) + 4 tRNA(arg) + tRNA(asn) + 4 tRNA(asp) + 3 tRNA(gln) + 8 tRNA(glu) + 3 tRNA(gly) + 4 tRNA(ile) + 12 tRNA(leu) + 9 tRNA(lys) + 2 tRNA(met) + 4 tRNA(phe) + 4 tRNA(pro) + 9 tRNA(ser) + 3 tRNA(thr) + tRNA(trp) + 7 tRNA(val) in the cytosol. HMR_5157, no gene assigned.
- 303 ATP + 5 glycyl-tRNA(gly) + 404 H2O + 7 L-alanyl-tRNA(ala) + 2 L-arginyl-tRNA(arg) + L-asparaginyl-tRNA(asn) + 4 L-aspartyl-tRNA(asp) + 8 L-glutaminyl-tRNA(gln) + 8 L-glutamyl-tRNA(glu) + L-isoleucyl-tRNA(ile) + 15 L-leucyl-tRNA(leu) + 6 L-lysyl-tRNA(lys) + 3 L-methionyl-tRNA(met) + 4 L-phenylalanyl-tRNA(phe) + 5 L-prolyl-tRNA(pro) + 9 L-seryl-tRNA(ser) + 10 L-threonyl-tRNA(thr) + L-tryptophanyl-tRNA(trp) + 5 L-tyrosyl-tRNA(tyr) + 7 L-valyl-tRNA(val) => 303 ADP + apoC2 + 303 Pi + 7 tRNA(ala) + 2 tRNA(arg) + tRNA(asn) + 4 tRNA(asp) + 8 tRNA(gln) + 8 tRNA(glu) + 5 tRNA(gly) + tRNA(ile) + 15 tRNA(leu) + 6 tRNA(lys) + 3 tRNA(met) + 4 tRNA(phe) + 5 tRNA(pro) + 9 tRNA(ser) + 10 tRNA(thr) + tRNA(trp) + 5 tRNA(tyr) + 7 tRNA(val) in the cytosol. HMR_5158, no gene assigned.
- 297 ATP + 3 glycyl-tRNA(gly) + 396 H2O + 15 L-alanyl-tRNA(ala) + 4 L-arginyl-tRNA(arg) + 7 L-aspartyl-tRNA(asp) + 6 L-glutaminyl-tRNA(gln) + 5 L-glutamyl-tRNA(glu) + L-histidyl-tRNA(his) + 11 L-leucyl-tRNA(leu) + 6 L-lysyl-tRNA(lys) + 3 L-methionyl-tRNA(met) + 4 L-phenylalanyl-tRNA(phe) + 3 L-prolyl-tRNA(pro) + 12 L-seryl-tRNA(ser) + 5 L-threonyl-tRNA(thr) + 3 L-tryptophanyl-tRNA(trp) + 2 L-tyrosyl-tRNA(tyr) + 9 L-valyl-tRNA(val) => 297 ADP + apoC3 + 297 Pi + 15 tRNA(ala) + 4 tRNA(arg) + 7 tRNA(asp) + 6 tRNA(gln) + 5 tRNA(glu) + 3 tRNA(gly) + tRNA(his) + 11 tRNA(leu) + 6 tRNA(lys) + 3 tRNA(met) + 4 tRNA(phe) + 3 tRNA(pro) + 12 tRNA(ser) + 5 tRNA(thr) + 3 tRNA(trp) + 2 tRNA(tyr) + 9 tRNA(val) in the cytosol. HMR_5159, no gene assigned.
- 8022 ATP + 262 glycyl-tRNA(gly) + 10696 H2O + 134 L-alanyl-tRNA(ala) + 134 L-arginyl-tRNA(arg) + 138 L-asparaginyl-tRNA(asn) + 176 L-aspartyl-tRNA(asp) + 48 L-cysteinyl-tRNA(cys) + 110 L-glutaminyl-tRNA(gln) + 186 L-glutamyl-tRNA(glu) + 62 L-histidyl-tRNA(his) + 104 L-isoleucyl-tRNA(ile) + 166 L-leucyl-tRNA(leu) + 154 L-lysyl-tRNA(lys) + 48 L-methionyl-tRNA(met) + 98 L-phenylalanyl-tRNA(phe) + 114 L-prolyl-tRNA(pro) + 278 L-seryl-tRNA(ser) + 182 L-threonyl-tRNA(thr) + 60 L-tryptophanyl-tRNA(trp) + 98 L-tyrosyl-tRNA(tyr) + 122 L-valyl-tRNA(val) => 8022 ADP + fibrinogen + 8022 Pi + 134 tRNA(ala) + 134 tRNA(arg) + 138 tRNA(asn) + 176 tRNA(asp) + 48 tRNA(cys) + 110 tRNA(gln) + 186 tRNA(glu) + 262 tRNA(gly) + 62 tRNA(his) + 104 tRNA(ile) + 166 tRNA(leu) + 154 tRNA(lys) + 48 tRNA(met) + 98 tRNA(phe) + 114 tRNA(pro) + 278 tRNA(ser) + 182 tRNA(thr) + 60 tRNA(trp) + 98 tRNA(tyr) + 122 tRNA(val) in the cytosol. HMR_5160, no gene assigned.
- 1218 ATP + 31 glycyl-tRNA(gly) + 1624 H2O + 30 L-alanyl-tRNA(ala) + 9 L-arginyl-tRNA(arg) + 21 L-asparaginyl-tRNA(asn) + 25 L-aspartyl-tRNA(asp) + 12 L-cysteinyl-tRNA(cys) + 17 L-glutaminyl-tRNA(gln) + 25 L-glutamyl-tRNA(glu) + 13 L-histidyl-tRNA(his) + 18 L-isoleucyl-tRNA(ile) + 31 L-leucyl-tRNA(leu) + 35 L-lysyl-tRNA(lys) + 5 L-methionyl-tRNA(met) + 8 L-phenylalanyl-tRNA(phe) + 21 L-prolyl-tRNA(pro) + 18 L-seryl-tRNA(ser) + 22 L-threonyl-tRNA(thr) + 8 L-tryptophanyl-tRNA(trp) + 21 L-tyrosyl-tRNA(tyr) + 36 L-valyl-tRNA(val) => 1218 ADP + haptoglobin + 1218 Pi + 30 tRNA(ala) + 9 tRNA(arg) + 21 tRNA(asn) + 25 tRNA(asp) + 12 tRNA(cys) + 17 tRNA(gln) + 25 tRNA(glu) + 31 tRNA(gly) + 13 tRNA(his) + 18 tRNA(ile) + 31 tRNA(leu) + 35 tRNA(lys) + 5 tRNA(met) + 8 tRNA(phe) + 21 tRNA(pro) + 18 tRNA(ser) + 22 tRNA(thr) + 8 tRNA(trp) + 21 tRNA(tyr) + 36 tRNA(val) in the cytosol. HMR_5161, no gene assigned.
- 2430 ATP + 62 glycyl-tRNA(gly) + 3240 H2O + 37 L-alanyl-tRNA(ala) + 42 L-arginyl-tRNA(arg) + 40 L-asparaginyl-tRNA(asn) + 36 L-aspartyl-tRNA(asp) + 48 L-cysteinyl-tRNA(cys) + 31 L-glutaminyl-tRNA(gln) + 56 L-glutamyl-tRNA(glu) + 24 L-histidyl-tRNA(his) + 22 L-isoleucyl-tRNA(ile) + 48 L-leucyl-tRNA(leu) + 49 L-lysyl-tRNA(lys) + 11 L-methionyl-tRNA(met) + 21 L-phenylalanyl-tRNA(phe) + 69 L-prolyl-tRNA(pro) + 56 L-seryl-tRNA(ser) + 61 L-threonyl-tRNA(thr) + 19 L-tryptophanyl-tRNA(trp) + 30 L-tyrosyl-tRNA(tyr) + 48 L-valyl-tRNA(val) => 2430 ADP + 2430 Pi + plasminogen + 37 tRNA(ala) + 42 tRNA(arg) + 40 tRNA(asn) + 36 tRNA(asp) + 48 tRNA(cys) + 31 tRNA(gln) + 56 tRNA(glu) + 62 tRNA(gly) + 24 tRNA(his) + 22 tRNA(ile) + 48 tRNA(leu) + 49 tRNA(lys) + 11 tRNA(met) + 21 tRNA(phe) + 69 tRNA(pro) + 56 tRNA(ser) + 61 tRNA(thr) + 19 tRNA(trp) + 30 tRNA(tyr) + 48 tRNA(val) in the cytosol. HMR_5162, no gene assigned.
- 1866 ATP + 49 glycyl-tRNA(gly) + 2488 H2O + 42 L-alanyl-tRNA(ala) + 44 L-arginyl-tRNA(arg) + 25 L-asparaginyl-tRNA(asn) + 35 L-aspartyl-tRNA(asp) + 26 L-cysteinyl-tRNA(cys) + 26 L-glutaminyl-tRNA(gln) + 51 L-glutamyl-tRNA(glu) + 13 L-histidyl-tRNA(his) + 22 L-isoleucyl-tRNA(ile) + 51 L-leucyl-tRNA(leu) + 29 L-lysyl-tRNA(lys) + 9 L-methionyl-tRNA(met) + 21 L-phenylalanyl-tRNA(phe) + 33 L-prolyl-tRNA(pro) + 38 L-seryl-tRNA(ser) + 36 L-threonyl-tRNA(thr) + 14 L-tryptophanyl-tRNA(trp) + 21 L-tyrosyl-tRNA(tyr) + 37 L-valyl-tRNA(val) => 1866 ADP + 1866 Pi + prothrombin + 42 tRNA(ala) + 44 tRNA(arg) + 25 tRNA(asn) + 35 tRNA(asp) + 26 tRNA(cys) + 26 tRNA(gln) + 51 tRNA(glu) + 49 tRNA(gly) + 13 tRNA(his) + 22 tRNA(ile) + 51 tRNA(leu) + 29 tRNA(lys) + 9 tRNA(met) + 21 tRNA(phe) + 33 tRNA(pro) + 38 tRNA(ser) + 36 tRNA(thr) + 14 tRNA(trp) + 21 tRNA(tyr) + 37 tRNA(val) in the cytosol. HMR_5163, no gene assigned.
- 2094 ATP + 52 glycyl-tRNA(gly) + 2792 H2O + 61 L-alanyl-tRNA(ala) + 27 L-arginyl-tRNA(arg) + 34 L-asparaginyl-tRNA(asn) + 45 L-aspartyl-tRNA(asp) + 40 L-cysteinyl-tRNA(cys) + 17 L-glutaminyl-tRNA(gln) + 42 L-glutamyl-tRNA(glu) + 19 L-histidyl-tRNA(his) + 15 L-isoleucyl-tRNA(ile) + 65 L-leucyl-tRNA(leu) + 58 L-lysyl-tRNA(lys) + 10 L-methionyl-tRNA(met) + 28 L-phenylalanyl-tRNA(phe) + 32 L-prolyl-tRNA(pro) + 41 L-seryl-tRNA(ser) + 30 L-threonyl-tRNA(thr) + 8 L-tryptophanyl-tRNA(trp) + 26 L-tyrosyl-tRNA(tyr) + 48 L-valyl-tRNA(val) => [apotransferin] + 2094 ADP + 2094 Pi + 61 tRNA(ala) + 27 tRNA(arg) + 34 tRNA(asn) + 45 tRNA(asp) + 40 tRNA(cys) + 17 tRNA(gln) + 42 tRNA(glu) + 52 tRNA(gly) + 19 tRNA(his) + 15 tRNA(ile) + 65 tRNA(leu) + 58 tRNA(lys) + 10 tRNA(met) + 28 tRNA(phe) + 32 tRNA(pro) + 41 tRNA(ser) + 30 tRNA(thr) + 8 tRNA(trp) + 26 tRNA(tyr) + 48 tRNA(val) in the cytosol. HMR_5164, no gene assigned.
- 951 ATP + 18 glycyl-tRNA(gly) + 1268 H2O + 39 L-alanyl-tRNA(ala) + 34 L-arginyl-tRNA(arg) + L-asparaginyl-tRNA(asn) + 11 L-aspartyl-tRNA(asp) + 2 L-cysteinyl-tRNA(cys) + 32 L-glutaminyl-tRNA(gln) + 40 L-glutamyl-tRNA(glu) + 2 L-histidyl-tRNA(his) + 2 L-isoleucyl-tRNA(ile) + 41 L-leucyl-tRNA(leu) + 13 L-lysyl-tRNA(lys) + 8 L-methionyl-tRNA(met) + 4 L-phenylalanyl-tRNA(phe) + 8 L-prolyl-tRNA(pro) + 14 L-seryl-tRNA(ser) + 12 L-threonyl-tRNA(thr) + 8 L-tryptophanyl-tRNA(trp) + 4 L-tyrosyl-tRNA(tyr) + 24 L-valyl-tRNA(val) => 951 ADP + apoE + 951 Pi + 39 tRNA(ala) + 34 tRNA(arg) + tRNA(asn) + 11 tRNA(asp) + 2 tRNA(cys) + 32 tRNA(gln) + 40 tRNA(glu) + 18 tRNA(gly) + 2 tRNA(his) + 2 tRNA(ile) + 41 tRNA(leu) + 13 tRNA(lys) + 8 tRNA(met) + 4 tRNA(phe) + 8 tRNA(pro) + 14 tRNA(ser) + 12 tRNA(thr) + 8 tRNA(trp) + 4 tRNA(tyr) + 24 tRNA(val) in the cytosol. HMR_5165, no gene assigned.
- 801 ATP + 11 glycyl-tRNA(gly) + 1068 H2O + 23 L-alanyl-tRNA(ala) + 17 L-arginyl-tRNA(arg) + 5 L-asparaginyl-tRNA(asn) + 16 L-aspartyl-tRNA(asp) + 19 L-glutaminyl-tRNA(gln) + 30 L-glutamyl-tRNA(glu) + 6 L-histidyl-tRNA(his) + 41 L-leucyl-tRNA(leu) + 22 L-lysyl-tRNA(lys) + 4 L-methionyl-tRNA(met) + 8 L-phenylalanyl-tRNA(phe) + 10 L-prolyl-tRNA(pro) + 16 L-seryl-tRNA(ser) + 12 L-threonyl-tRNA(thr) + 5 L-tryptophanyl-tRNA(trp) + 7 L-tyrosyl-tRNA(tyr) + 15 L-valyl-tRNA(val) => 801 ADP + apoA1 + 801 Pi + 23 tRNA(ala) + 17 tRNA(arg) + 5 tRNA(asn) + 16 tRNA(asp) + 19 tRNA(gln) + 30 tRNA(glu) + 11 tRNA(gly) + 6 tRNA(his) + 41 tRNA(leu) + 22 tRNA(lys) + 4 tRNA(met) + 8 tRNA(phe) + 10 tRNA(pro) + 16 tRNA(ser) + 12 tRNA(thr) + 5 tRNA(trp) + 7 tRNA(tyr) + 15 tRNA(val) in the cytosol. HMR_5166 (EC 3.4.24.19), encoded by Bmp1.
- 315 ATP + 5 glycyl-tRNA(gly) + 420 H2O + 8 L-alanyl-tRNA(ala) + 3 L-asparaginyl-tRNA(asn) + 7 L-aspartyl-tRNA(asp) + 5 L-cysteinyl-tRNA(cys) + 5 L-glutaminyl-tRNA(gln) + 10 L-glutamyl-tRNA(glu) + L-histidyl-tRNA(his) + 4 L-isoleucyl-tRNA(ile) + 6 L-leucyl-tRNA(leu) + 12 L-lysyl-tRNA(lys) + 3 L-methionyl-tRNA(met) + 9 L-phenylalanyl-tRNA(phe) + 3 L-prolyl-tRNA(pro) + 7 L-seryl-tRNA(ser) + 4 L-threonyl-tRNA(thr) + L-tryptophanyl-tRNA(trp) + L-tyrosyl-tRNA(tyr) + 11 L-valyl-tRNA(val) => 315 ADP + 315 Pi + thioredoxin + 8 tRNA(ala) + 3 tRNA(asn) + 7 tRNA(asp) + 5 tRNA(cys) + 5 tRNA(gln) + 10 tRNA(glu) + 5 tRNA(gly) + tRNA(his) + 4 tRNA(ile) + 6 tRNA(leu) + 12 tRNA(lys) + 3 tRNA(met) + 9 tRNA(phe) + 3 tRNA(pro) + 7 tRNA(ser) + 4 tRNA(thr) + tRNA(trp) + tRNA(tyr) + 11 tRNA(val) in the cytosol. HMR_5167, no gene assigned.
- 498 ATP + 10 glycyl-tRNA(gly) + 664 H2O + 11 L-alanyl-tRNA(ala) + 9 L-arginyl-tRNA(arg) + 4 L-asparaginyl-tRNA(asn) + 12 L-aspartyl-tRNA(asp) + 3 L-cysteinyl-tRNA(cys) + 10 L-glutaminyl-tRNA(gln) + 6 L-glutamyl-tRNA(glu) + 3 L-histidyl-tRNA(his) + 9 L-isoleucyl-tRNA(ile) + 15 L-leucyl-tRNA(leu) + 11 L-lysyl-tRNA(lys) + 4 L-methionyl-tRNA(met) + 6 L-phenylalanyl-tRNA(phe) + 12 L-prolyl-tRNA(pro) + 8 L-seryl-tRNA(ser) + 12 L-threonyl-tRNA(thr) + 2 L-tryptophanyl-tRNA(trp) + 2 L-tyrosyl-tRNA(tyr) + 17 L-valyl-tRNA(val) => 498 ADP + mitothioredoxin + 498 Pi + 11 tRNA(ala) + 9 tRNA(arg) + 4 tRNA(asn) + 12 tRNA(asp) + 3 tRNA(cys) + 10 tRNA(gln) + 6 tRNA(glu) + 10 tRNA(gly) + 3 tRNA(his) + 9 tRNA(ile) + 15 tRNA(leu) + 11 tRNA(lys) + 4 tRNA(met) + 6 tRNA(phe) + 12 tRNA(pro) + 8 tRNA(ser) + 12 tRNA(thr) + 2 tRNA(trp) + 2 tRNA(tyr) + 17 tRNA(val) in the cytosol. HMR_5168, no gene assigned.
- 855 ATP + 21 glycyl-tRNA(gly) + 1140 H2O + 21 L-alanyl-tRNA(ala) + 20 L-arginyl-tRNA(arg) + 11 L-asparaginyl-tRNA(asn) + 10 L-aspartyl-tRNA(asp) + 5 L-cysteinyl-tRNA(cys) + 17 L-glutaminyl-tRNA(gln) + 22 L-glutamyl-tRNA(glu) + 6 L-histidyl-tRNA(his) + 10 L-isoleucyl-tRNA(ile) + 31 L-leucyl-tRNA(leu) + 19 L-lysyl-tRNA(lys) + 12 L-methionyl-tRNA(met) + 6 L-phenylalanyl-tRNA(phe) + 12 L-prolyl-tRNA(pro) + 20 L-seryl-tRNA(ser) + 12 L-threonyl-tRNA(thr) + 5 L-tryptophanyl-tRNA(trp) + 4 L-tyrosyl-tRNA(tyr) + 21 L-valyl-tRNA(val) => 855 ADP + 855 Pi + STAR + 21 tRNA(ala) + 20 tRNA(arg) + 11 tRNA(asn) + 10 tRNA(asp) + 5 tRNA(cys) + 17 tRNA(gln) + 22 tRNA(glu) + 21 tRNA(gly) + 6 tRNA(his) + 10 tRNA(ile) + 31 tRNA(leu) + 19 tRNA(lys) + 12 tRNA(met) + 6 tRNA(phe) + 12 tRNA(pro) + 20 tRNA(ser) + 12 tRNA(thr) + 5 tRNA(trp) + 4 tRNA(tyr) + 21 tRNA(val) in the cytosol. HMR_5169, no gene assigned.
- 579 ATP + 13 glycyl-tRNA(gly) + 772 H2O + 10 L-alanyl-tRNA(ala) + 4 L-arginyl-tRNA(arg) + 3 L-asparaginyl-tRNA(asn) + 9 L-aspartyl-tRNA(asp) + 8 L-cysteinyl-tRNA(cys) + 4 L-glutaminyl-tRNA(gln) + 11 L-glutamyl-tRNA(glu) + 3 L-histidyl-tRNA(his) + 12 L-isoleucyl-tRNA(ile) + 28 L-leucyl-tRNA(leu) + 11 L-lysyl-tRNA(lys) + 4 L-methionyl-tRNA(met) + 5 L-phenylalanyl-tRNA(phe) + 19 L-prolyl-tRNA(pro) + 20 L-seryl-tRNA(ser) + 10 L-threonyl-tRNA(thr) + 3 L-tryptophanyl-tRNA(trp) + 4 L-tyrosyl-tRNA(tyr) + 12 L-valyl-tRNA(val) => 579 ADP + GM2A + 579 Pi + 10 tRNA(ala) + 4 tRNA(arg) + 3 tRNA(asn) + 9 tRNA(asp) + 8 tRNA(cys) + 4 tRNA(gln) + 11 tRNA(glu) + 13 tRNA(gly) + 3 tRNA(his) + 12 tRNA(ile) + 28 tRNA(leu) + 11 tRNA(lys) + 4 tRNA(met) + 5 tRNA(phe) + 19 tRNA(pro) + 20 tRNA(ser) + 10 tRNA(thr) + 3 tRNA(trp) + 4 tRNA(tyr) + 12 tRNA(val) in the cytosol. HMR_5170, no gene assigned.
- 975 ATP + 28 glycyl-tRNA(gly) + 1300 H2O + 38 L-alanyl-tRNA(ala) + 23 L-arginyl-tRNA(arg) + 5 L-asparaginyl-tRNA(asn) + 14 L-aspartyl-tRNA(asp) + 6 L-cysteinyl-tRNA(cys) + 7 L-glutaminyl-tRNA(gln) + 15 L-glutamyl-tRNA(glu) + 10 L-histidyl-tRNA(his) + 6 L-isoleucyl-tRNA(ile) + 37 L-leucyl-tRNA(leu) + 14 L-lysyl-tRNA(lys) + 14 L-methionyl-tRNA(met) + 10 L-phenylalanyl-tRNA(phe) + 26 L-prolyl-tRNA(pro) + 25 L-seryl-tRNA(ser) + 10 L-threonyl-tRNA(thr) + 3 L-tryptophanyl-tRNA(trp) + 14 L-tyrosyl-tRNA(tyr) + 20 L-valyl-tRNA(val) => 975 ADP + apocytochrome-C + 975 Pi + 38 tRNA(ala) + 23 tRNA(arg) + 5 tRNA(asn) + 14 tRNA(asp) + 6 tRNA(cys) + 7 tRNA(gln) + 15 tRNA(glu) + 28 tRNA(gly) + 10 tRNA(his) + 6 tRNA(ile) + 37 tRNA(leu) + 14 tRNA(lys) + 14 tRNA(met) + 10 tRNA(phe) + 26 tRNA(pro) + 25 tRNA(ser) + 10 tRNA(thr) + 3 tRNA(trp) + 14 tRNA(tyr) + 20 tRNA(val) in the cytosol. HMR_5171, no gene assigned.
- 1050 ATP + 18 glycyl-tRNA(gly) + 1400 H2O + 22 L-alanyl-tRNA(ala) + 12 L-arginyl-tRNA(arg) + 12 L-asparaginyl-tRNA(asn) + 26 L-aspartyl-tRNA(asp) + 6 L-cysteinyl-tRNA(cys) + 14 L-glutaminyl-tRNA(gln) + 15 L-glutamyl-tRNA(glu) + 9 L-histidyl-tRNA(his) + 12 L-isoleucyl-tRNA(ile) + 39 L-leucyl-tRNA(leu) + 18 L-lysyl-tRNA(lys) + 8 L-methionyl-tRNA(met) + 20 L-phenylalanyl-tRNA(phe) + 15 L-prolyl-tRNA(pro) + 31 L-seryl-tRNA(ser) + 25 L-threonyl-tRNA(thr) + 7 L-tryptophanyl-tRNA(trp) + 13 L-tyrosyl-tRNA(tyr) + 28 L-valyl-tRNA(val) => 1050 ADP + glycogenin + 1050 Pi + 22 tRNA(ala) + 12 tRNA(arg) + 12 tRNA(asn) + 26 tRNA(asp) + 6 tRNA(cys) + 14 tRNA(gln) + 15 tRNA(glu) + 18 tRNA(gly) + 9 tRNA(his) + 12 tRNA(ile) + 39 tRNA(leu) + 18 tRNA(lys) + 8 tRNA(met) + 20 tRNA(phe) + 15 tRNA(pro) + 31 tRNA(ser) + 25 tRNA(thr) + 7 tRNA(trp) + 13 tRNA(tyr) + 28 tRNA(val) in the cytosol. HMR_5172, no gene assigned.
- 1404 ATP + 28 glycyl-tRNA(gly) + 1872 H2O + 31 L-alanyl-tRNA(ala) + 19 L-arginyl-tRNA(arg) + 19 L-asparaginyl-tRNA(asn) + 27 L-aspartyl-tRNA(asp) + 19 L-cysteinyl-tRNA(cys) + 16 L-glutaminyl-tRNA(gln) + 34 L-glutamyl-tRNA(glu) + 13 L-histidyl-tRNA(his) + 29 L-isoleucyl-tRNA(ile) + 47 L-leucyl-tRNA(leu) + 33 L-lysyl-tRNA(lys) + 15 L-methionyl-tRNA(met) + 22 L-phenylalanyl-tRNA(phe) + 20 L-prolyl-tRNA(pro) + 37 L-seryl-tRNA(ser) + 18 L-threonyl-tRNA(thr) + 14 L-tyrosyl-tRNA(tyr) + 27 L-valyl-tRNA(val) => 1404 ADP + 1404 Pi + PPARA + 31 tRNA(ala) + 19 tRNA(arg) + 19 tRNA(asn) + 27 tRNA(asp) + 19 tRNA(cys) + 16 tRNA(gln) + 34 tRNA(glu) + 28 tRNA(gly) + 13 tRNA(his) + 29 tRNA(ile) + 47 tRNA(leu) + 33 tRNA(lys) + 15 tRNA(met) + 22 tRNA(phe) + 20 tRNA(pro) + 37 tRNA(ser) + 18 tRNA(thr) + 14 tRNA(tyr) + 27 tRNA(val) in the cytosol. HMR_5173, no gene assigned.
- 1425 ATP + 32 glycyl-tRNA(gly) + 1900 H2O + 34 L-alanyl-tRNA(ala) + 22 L-arginyl-tRNA(arg) + 20 L-asparaginyl-tRNA(asn) + 22 L-aspartyl-tRNA(asp) + 10 L-cysteinyl-tRNA(cys) + 13 L-glutaminyl-tRNA(gln) + 31 L-glutamyl-tRNA(glu) + 16 L-histidyl-tRNA(his) + 25 L-isoleucyl-tRNA(ile) + 38 L-leucyl-tRNA(leu) + 35 L-lysyl-tRNA(lys) + 7 L-methionyl-tRNA(met) + 21 L-phenylalanyl-tRNA(phe) + 20 L-prolyl-tRNA(pro) + 43 L-seryl-tRNA(ser) + 25 L-threonyl-tRNA(thr) + 9 L-tryptophanyl-tRNA(trp) + 17 L-tyrosyl-tRNA(tyr) + 35 L-valyl-tRNA(val) => 1425 ADP + LPL + 1425 Pi + 34 tRNA(ala) + 22 tRNA(arg) + 20 tRNA(asn) + 22 tRNA(asp) + 10 tRNA(cys) + 13 tRNA(gln) + 31 tRNA(glu) + 32 tRNA(gly) + 16 tRNA(his) + 25 tRNA(ile) + 38 tRNA(leu) + 35 tRNA(lys) + 7 tRNA(met) + 21 tRNA(phe) + 20 tRNA(pro) + 43 tRNA(ser) + 25 tRNA(thr) + 17 tRNA(tyr) + 35 tRNA(val) + 9 tryptophan in the cytosol. HMR_5174, no gene assigned.

Subsystem: Protein assembly